Solute transport > primary active transport > V-type ATPase complex > peripheral V1 subcomplex > subunit A
Glycine max, MapMan bin assignment (PLAZA 5.0)

Identifier: 24.1.1.2.1
Parent bin: Solute transport > primary active transport > V-type ATPase complex > peripheral V1 subcomplex

Genes assigned to this bin (2):
- LOC100775727 (V-type proton ATPase catalytic subunit A-like)
- LOC100814929 (V-type proton ATPase catalytic subunit A)
